Methylglyoxal Metabolism in Bacillus fastidiosus NBRC 101226
Subsystem of EMBL GEMs Bacillus fastidiosus NBRC 101226, a genome-scale metabolic model of Bacillus fastidiosus NBRC 101226. It holds 6 reactions and 8 genes.
The model file names no subsystems; reactions are grouped by the subsystem or pathway that their identifiers have in BiGG, VMH, KEGG or MetaCyc, so a group may be only a fragment of its pathway.

1. Methylglyoxal synthase (MGSA), EC 4.2.3.3
   Dihydroxyacetone phosphate => Methylglyoxal + Phosphate  (cytosol)
   Genes: BFA01S_RS11385 [WP_066230108_1] or mgsA [WP_066233728_1] (can also be spontaneous)

2. Aldose reductase (methylglyoxal) (ALR2), EC 1.1.1.-
   H+ + Methylglyoxal + NADPH => Acetol + NADP+  (cytosol)
   Genes: BFA01S_RS03310 [WP_066225714_1] or BFA01S_RS05485 [WP_066226706_1]

3. D-Lactaldehyde:NAD+ 1-oxidoreductase (LALDO2x), EC 1.1.1.79
   H+ + Methylglyoxal + NADH => D-Lactaldehyde + NAD+  (cytosol)
   Genes: BFA01S_RS15100 [WP_066232305_1]

4. Lacaldehyde reductase (R-propane-1,2-diol forming) (LCARR), EC 1.1.1.77
   H+ + D-Lactaldehyde + NADH <=> (R)-Propane-1,2-diol + NAD+  (cytosol)

5. Lactoylglutathione lyase (LGTHL), EC 4.4.1.5
   Reduced glutathione + Methylglyoxal => (R)-S-Lactoylglutathione  (cytosol)
   Genes: BFA01S_RS16815 [WP_082800047_1]

6. Hydroxyacylglutathione hydrolase (GLYOX), EC 3.1.2.6
   H2O + (R)-S-Lactoylglutathione => Reduced glutathione + H+ + D-Lactate  (cytosol)
   Genes: BFA01S_RS01855 [WP_066225128_1] or BFA01S_RS19960 [WP_066235103_1]